AGORA2 Odoribacter laneus YIT 12061: Terpenoid backbone biosynthesis
Organism: Odoribacter laneus YIT 12061
17 reactions and 9 genes.
Reactions are grouped by the subsystem they have in other AGORA2 strains.

1. 1-deoxy-D-xylulose 5-phosphate synthase (DXPS), EC 4.1.3.37
   Glyceraldehyde 3-phosphate + H+ + Pyruvate → CO2 + 1-deoxy-D-xylulose 5-phosphate  (cytoplasm)
   Genes: 742817.3.2564.peg

2. 1-deoxy-D-xylulose reductoisomerase, reversible (DXPRIr), EC 1.1.1.267
   1-deoxy-D-xylulose 5-phosphate + H+ + NADPH ⇌ 2-C-methyl-D-erythritol 4-phosphate + NADP+  (cytoplasm)
   Genes: g.27487.CDS.1177

3. 2-C-methyl-D-erythritol 4-phosphate cytidylyltransferase (MEPCT), EC 2.7.7.60
   2-C-methyl-D-erythritol 4-phosphate + CTP + H+ → 4-(cytidine 5-diphospho)-2-C-methyl-D-erythritol + Diphosphate  (cytoplasm)
   Genes: g.27487.CDS.1376

4. 4-(cytidine 5-diphospho)-2-C-methyl-D-erythritol kinase (CDPMEK), EC 2.7.1.148
   4-(cytidine 5-diphospho)-2-C-methyl-D-erythritol + ATP → 2-phospho-4-(cytidine 5-diphospho)-2-C-methyl-D-erythritol + ADP + H+  (cytoplasm)
   Genes: g.27487.CDS.1903

5. 2-C-methyl-D-erythritol 2,4-cyclodiphosphate synthase (MECDPS), EC 4.6.1.12
   2-phospho-4-(cytidine 5-diphospho)-2-C-methyl-D-erythritol → 2-C-methyl-D-erythritol 2,4-cyclodiphosphate + CMP  (cytoplasm)
   Genes: g.27487.CDS.2583

6. 2C-methyl-D-erythritol 2,4 cyclodiphosphate dehydratase (MECDPDH2), EC 1.17.7.1
   2-C-methyl-D-erythritol 2,4-cyclodiphosphate + NADH → 1-hydroxy-2-methyl-2-(E)-butenyl 4-diphosphate + H2O + NAD+  (cytoplasm)
   Genes: g.27487.CDS.2375

7. 1-hydroxy-2-methyl-2-(E)-butenyl 4-diphosphate reductase (dmpp) (DMPPS), EC 1.17.1.2
   1-hydroxy-2-methyl-2-(E)-butenyl 4-diphosphate + H+ + NADH → Dimethylallyl diphosphate + H2O + NAD+  (cytoplasm)
   Genes: g.27487.CDS.1297

8. 4-hydroxy-3-methylbut-2-enyl diphosphate reductase (NADP), reversible (DMPPS2r), EC 1.17.1.2
   1-hydroxy-2-methyl-2-(E)-butenyl 4-diphosphate + H+ + NADPH ⇌ Dimethylallyl diphosphate + H2O + NADP+  (cytoplasm)
   Genes: g.27487.CDS.1297

9. 1-hydroxy-2-methyl-2-(E)-butenyl 4-diphosphate reductase (ipdp) (IPDPS), EC 1.17.1.2
   1-hydroxy-2-methyl-2-(E)-butenyl 4-diphosphate + H+ + NADH → H2O + Isopentenyl diphosphate + NAD+  (cytoplasm)
   Genes: g.27487.CDS.1297

10. geranylgeranyltranstransferase (GGTT), EC 2.5.1.81
   2-trans,6-trans,10-trans-geranylgeranyl diphosphate(3-) + Isopentenyl diphosphate → all-trans-Pentaprenyl diphosphate + Diphosphate  (cytoplasm)
   Genes: g.27487.CDS.2776

11. trans-pentaprenyltranstransferase (PPTT), EC 2.5.1.90
   Isopentenyl diphosphate + all-trans-Pentaprenyl diphosphate → all-trans-Hexaprenyl diphosphate + Diphosphate  (cytoplasm)
   Genes: g.27487.CDS.2776

12. trans-hexaprenyltranstransferase (HEXTT), EC 2.5.1.30
   all-trans-Hexaprenyl diphosphate + Isopentenyl diphosphate → all-trans-Heptaprenyl diphosphate + Diphosphate  (cytoplasm)
   Genes: g.27487.CDS.2776

13. all-trans-Heptaprenyltransferase (HETT), EC 2.5.1.90
   all-trans-Heptaprenyl diphosphate + Isopentenyl diphosphate → all-trans-Octaprenyl diphosphate + Diphosphate  (cytoplasm)
   Genes: g.27487.CDS.2776

14. isopentenyl-diphosphateNAD(P)+ oxidoreductase (IPDPS2), EC 1.17.1.2
   1-hydroxy-2-methyl-2-(E)-butenyl 4-diphosphate + H+ + NADPH → H2O + Isopentenyl diphosphate + NADP+  (cytoplasm)
   Genes: g.27487.CDS.1297

15. geranylgeranyltransferase (GGT), EC 2.5.1.32
   2 2-trans,6-trans,10-trans-geranylgeranyl diphosphate(3-) ⇌ Prephytoene diphosphate + Diphosphate  (cytoplasm)
   Genes: g.27487.CDS.870

16. geranylgeranyltransferase (PPHTDK), EC 2.5.1.32
   Prephytoene diphosphate ⇌ Phytoene + Diphosphate  (cytoplasm)
   Genes: g.27487.CDS.870

17. geranylgeranyltransferase (PPHTDT), EC 2.5.1.32
   Prephytoene diphosphate ⇌ 15-cis-Phytoene + Diphosphate  (cytoplasm)
   Genes: g.27487.CDS.870